# Arid2
Organism: Mus musculus (translated from human by orthology)
Identifier: E9Q7E2
Protein name: AT-rich interactive domain-containing protein 2

Regulation collected from pathway and interaction resources:
1. Atr acts on Arid2 [SPIKE; PMID 17478428]
2. Signalling regulators without a cited paper, each acts on Arid2: Atm [SPIKE]
3. Ar (Androgen receptor) regulates transcription of Arid2 [HTRIdb; PMID 20610535]
4. Foxp3 (Forkhead box protein P3) regulates transcription of Arid2 [HTRIdb; PMID 20554955]
5. Binding partners, no direction known: Nfyc [SPIKE; PMID 20936779]; Pbrm1 [HINT, IntAct, SPIKE; PMID 15985610, 35477757, 36496390]; Smarca4 [HINT, HPRD, IntAct, SPIKE; PMID 15985610, 22140357, 35271311, 35477757, 36496390, 17145710]; Smarcc1 [HINT, SPIKE; PMID 15985610, 24421395, 17145710]; Smarce1 [HINT, HPRD, IntAct, SPIKE; PMID 15985610, 33961781, 35477757, 36496390, 17145710]